Glutathione metabolism - Enterococcus avium
KEGG pathway eav00480
Organism: Enterococcus avium (Prokaryotes > Bacteria > Bacilli > Enterococcus)
Projected from a reference pathway through KEGG orthologs, so not all of it need apply to this organism.
Class: Metabolism > Metabolism of other amino acids

Glutathione biosynthesis, glutamate => glutathione (module M00118, partly present)
1) L-Glutamate => gamma-L-Glutamyl-L-cysteine. ATP + L-Glutamate + L-Cysteine <=> ADP + Orthophosphate + gamma-L-Glutamyl-L-cysteine (R00894, EC 6.3.2.2). Catalysed by glutamate---cysteine ligase: gshB (EH197_08085).
2) gamma-L-Glutamyl-L-cysteine => Glutathione. ATP + gamma-L-Glutamyl-L-cysteine + Glycine <=> ADP + Orthophosphate + Glutathione (R00497, EC 6.3.2.3). Catalysed by glutamate---cysteine ligase / glutathione synthase: gshB.

Further reactions
  NADPH + Glutathione disulfide => NADP+ + Glutathione. 2 Glutathione + NADP+ <=> Glutathione disulfide + NADPH + H+ (R00115, EC 1.8.1.7). Catalysed by glutathione reductase (NADPH): EH197_15600, gor (EH197_24070).
  Glutathione => Glutathione disulfide. Hydrogen peroxide + 2 Glutathione <=> Glutathione disulfide + 2 H2O (R00274, EC 1.11.1.9). Catalysed by glutathione peroxidase: EH197_18485.
  NADP+ => NADPH. Isocitrate + NADP+ <=> 2-Oxoglutarate + CO2 + NADPH + H+ (R00267, EC 1.1.1.42). Catalysed by isocitrate dehydrogenase: EH197_17185.
  NADP+ => NADPH. 6-Phospho-D-gluconate + NADP+ <=> D-Ribulose 5-phosphate + CO2 + NADPH + H+ (R01528, EC 1.1.1.44). Catalysed by 6-phosphogluconate dehydrogenase: gndA (EH197_16495).
  NADP+ => NADPH. beta-D-Glucose 6-phosphate + NADP+ <=> D-Glucono-1,5-lactone 6-phosphate + NADPH + H+ (R02736, EC 1.1.1.363, 1.1.1.49). Catalysed by glucose-6-phosphate 1-dehydrogenase: EH197_19040.
